Chorismate biosynthesis in Mumia flava

Class: Metabolic intermediate biosynthesis. Proteins placed by automatic annotation (unreviewed entries).

Sub-pathway: chorismate from D-erythrose 4-phosphate and phosphoenolpyruvate
Step 1 of 7: 3-deoxy-7-phosphoheptulonate synthase (EC 2.5.1.54). Genes: CLV56_0254 (A0A2M9BDL0)
  D-erythrose 4-phosphate + phosphoenolpyruvate + H2O = 7-phospho-2-dehydro-3-deoxy-D-arabino-heptonate + phosphate [RHEA:14717]
Step 2 of 7: 3-dehydroquinate synthase (EC 4.2.3.4). Genes: aroB (CLV56_0057, A0A0B2BC93)
  7-phospho-2-dehydro-3-deoxy-D-arabino-heptonate = 3-dehydroquinate + phosphate [RHEA:21968]
Step 3 of 7: 3-dehydroquinate dehydratase (EC 4.2.1.10). Genes: aroQ (CLV56_1455, A0A0B2BSV5)
  3-dehydroquinate = 3-dehydroshikimate + H2O [RHEA:21096]
Step 4 of 7: shikimate dehydrogenase (NADP(+)) (EC 1.1.1.25). Genes: CLV56_0061 (A0A0B2B7F8)
  shikimate + NADP(+) = 3-dehydroshikimate + NADPH + H(+) [RHEA:17737]
Step 5 of 7: shikimate kinase (EC 2.7.1.71). Genes: aroK (CLV56_0058, A0A0B2BBD1)
  shikimate + ATP = 3-phosphoshikimate + ADP + H(+) [RHEA:13121]
Step 6 of 7: 3-phosphoshikimate 1-carboxyvinyltransferase (EC 2.5.1.19). Genes: aroA (CLV56_0702, A0A0B2BJP8)
  3-phosphoshikimate + phosphoenolpyruvate = 5-O-(1-carboxyvinyl)-3-phosphoshikimate + phosphate [RHEA:21256]
Step 7 of 7: chorismate synthase (EC 4.2.3.5). Genes: aroC (CLV56_0059, A0A0B2B6S6)
  5-O-(1-carboxyvinyl)-3-phosphoshikimate = chorismate + phosphate [RHEA:21020]
